Protein lipoylation via exogenous pathway in Periweissella cryptocerci

Class: Protein modification. Proteins placed by automatic annotation (unreviewed entries).

Sub-pathway: protein N(6)-(lipoyl)lysine from lipoate
Step 1 of 2: lipoate--protein ligase (EC 6.3.1.20). Genes: EQG49_10115 (A0A4P6YVH4)
  L-lysyl-[lipoyl-carrier protein] + (R)-lipoate + ATP = N(6)-[(R)-lipoyl]-L-lysyl-[lipoyl-carrier protein] + AMP + diphosphate + H(+) [RHEA:49288]
